Adenosylcobalamin biosynthesis in Candidatus Pantoea floridensis

Class: Cofactor biosynthesis. Proteins placed by automatic annotation (unreviewed entries).

Sub-pathway: adenosylcobalamin from cob(II)yrinate a,c-diamide
Step 2 of 7: corrinoid adenosyltransferase (EC 2.5.1.17). Genes: SAMN06273570_3846 (A0A286BZ20)
  2 cob(II)yrinate a,c diamide + reduced [electron-transfer flavoprotein] + 2 ATP = 2 adenosylcob(III)yrinate a,c-diamide + 2 triphosphate + oxidized [electron-transfer flavoprotein] + 3 H(+) [RHEA:11528]
  2 cob(II)alamin + reduced [electron-transfer flavoprotein] + 2 ATP = 2 adenosylcob(III)alamin + 2 triphosphate + oxidized [electron-transfer flavoprotein] + 3 H(+) [RHEA:28671]

Sub-pathway: precorrin-2 from uroporphyrinogen III
Step 1 of 1: uroporphyrinogen-III C-methyltransferase (EC 2.1.1.107); precorrin-2 dehydrogenase (EC 1.3.1.76); sirohydrochlorin ferrochelatase (EC 4.99.1.4). Genes: cysG (SAMN06273570_2164, A0A286BUI9), cysG (SAMN06273570_2713, A0A286BW03)
  uroporphyrinogen III + 2 S-adenosyl-L-methionine = precorrin-2 + 2 S-adenosyl-L-homocysteine + H(+) [RHEA:32459]
  precorrin-2 + NAD(+) = sirohydrochlorin + NADH + 2 H(+) [RHEA:15613]
  siroheme + 2 H(+) = sirohydrochlorin + Fe(2+) [RHEA:24360]
